Enzyme classification > EC_6 ligases > EC_6.3 ligase forming carbon-nitrogen bond
Vaccinium macrocarpon, MapMan bin assignment (PLAZA 5.0)

Identifier: 50.6.3
Parent bin: Enzyme classification > EC_6 ligases

Genes assigned to this bin (1):
- vmacro08254
